Organism: Pseudogymnoascus destructans 20631-21. Proteins placed by automatic annotation (unreviewed entries).

Other members. Genes: GMDG_03276 (L8G5T0), GMDG_00708 (L8GBV4)

Pathway: selenocysteinyl-tRNA(Sec) biosynthesis (aminoacyl-trna biosynthesis) in Pseudogymnoascus destructans 20631-21.
